Predicted complex ALS2-APOBEC3C-BAG2-C19orf25 and others
Organism: Homo sapiens
Complex Portal accession: CPX-26069

Components:
1. KIF3C (Kinesin-like protein KIF3C, UniProt O14782)
2. UNC13B (Protein unc-13 homolog B, UniProt O14795)
3. PJA2 (E3 ubiquitin-protein ligase Praja-2, UniProt O43164)
4. SPINT2 (Kunitz-type protease inhibitor 2, UniProt O43291)
5. RGS14 (Regulator of G protein signaling 14, UniProt O43566)
6. DNAJA2 (DnaJ homolog subfamily A member 2, UniProt O60884)
7. PSMD10 (26S proteasome non-ATPase regulatory subunit 10, UniProt O75832)
8. BAG2 (BAG family molecular chaperone regulator 2, UniProt O95816)
9. VIM (Vimentin, UniProt P08670)
10. PTPRE (Receptor-type tyrosine-protein phosphatase epsilon, UniProt P23469)
11. NES (Nestin, UniProt P48681)
12. CLK3 (Dual specificity protein kinase CLK3, UniProt P49761)
13. RCAN1 (Calcipressin-1, UniProt P53805)
14. TRIM32 (E3 ubiquitin-protein ligase TRIM32, UniProt Q13049)
15. PLEC (Plectin, UniProt Q15149)
16. PKN2 (Serine/threonine-protein kinase N2, UniProt Q16513)
17. HSDL1 (Inactive hydroxysteroid dehydrogenase-like protein 1, UniProt Q3SXM5)
18. RWDD4 (RWD domain-containing protein 4, UniProt Q6NW29)
19. THADA (tRNA (32-2'-O)-methyltransferase regulator THADA, UniProt Q6YHU6)
20. TOM1L2 (TOM1-like protein 2, UniProt Q6ZVM7)
21. PHLDB2 (Pleckstrin homology-like domain family B member 2, UniProt Q86SQ0)
22. RBM23 (Probable RNA-binding protein 23, UniProt Q86U06)
23. RB1CC1 (RB1-inducible coiled-coil protein 1, UniProt Q8TDY2)
24. PGM2 (Phosphopentomutase, UniProt Q96G03)
25. USP47 (Ubiquitin carboxyl-terminal hydrolase 47, UniProt Q96K76)
26. ALS2 (Alsin, UniProt Q96Q42)
27. CARD10 (Caspase recruitment domain-containing protein 10, UniProt Q9BWT7)
28. ZYG11B (Protein zyg-11 homolog B, UniProt Q9C0D3)
29. TANC2 (Protein TANC2, UniProt Q9HCD6)
30. DISC1 (Disrupted in schizophrenia 1 protein, UniProt Q9NRI5)
31. APOBEC3C (DNA dC->dU-editing enzyme APOBEC-3C, UniProt Q9NRW3)
32. EXD2 (Exonuclease 3'-5' domain-containing protein 2, UniProt Q9NVH0)
33. SCN3B (Sodium channel regulatory subunit beta-3, UniProt Q9NY72)
34. C19orf25 (UPF0449 protein C19orf25, UniProt Q9UFG5)
35. WDR37 (WD repeat-containing protein 37, UniProt Q9Y2I8)
36. DTNA (Dystrobrevin alpha, UniProt Q9Y4J8)

Evidence: machine learning method evidence used in automatic assertion (ECO:0008004)